Exopolysaccharide biosynthesis - Ralstonia wenshanensis
KEGG pathway rwe00543
Organism: Ralstonia wenshanensis (Prokaryotes > Bacteria > Betaproteobacteria > Ralstonia)
Derived from the reference map by orthology, which does not show that the pathway is active here.
Only part of this genome's gene assignments is listed here.
Class: Metabolism > Glycan biosynthesis and metabolism

Genes:
  cysE (KOL96_13065): serine O-acetyltransferase [K00640; EC 2.3.1.30]
  pgaC (KOL96_05515): poly-beta-1,6-N-acetyl-D-glucosamine synthase [K11936; EC 2.4.1.-]
